MapMan bin: RNA processing > organelle machinery > ribonuclease activities > exoribonuclease (RNase R)
Species: Ananas comosus
Database: MapMan bin assignment (PLAZA 5.0)
Identifier: 16.11.1.2
Parent bin: RNA processing > organelle machinery > ribonuclease activities

Genes assigned to this bin (1):
- LOC109728120 (ribonuclease II, chloroplastic/mitochondrial)
